Coenzyme A biosynthesis in Aliicoccus persicus

Class: Cofactor biosynthesis. Proteins placed by automatic annotation (unreviewed entries).

Sub-pathway: CoA from (R)-pantothenate
Step 4 of 5: pantetheine-phosphate adenylyltransferase (EC 2.7.7.3). Genes: coaD (SAMN05192557_0090, A0A662Z0Q0)
  (R)-4'-phosphopantetheine + ATP + H(+) = 3'-dephospho-CoA + diphosphate [RHEA:19801]
Step 5 of 5: dephospho-CoA kinase (EC 2.7.1.24). Genes: coaE (SAMN05192557_0611, A0A662Z3M4)
  3'-dephospho-CoA + ATP = ADP + CoA + H(+) [RHEA:18245]
